Organism: Kocuria coralli. Proteins placed by automatic annotation (unreviewed entries).

Other members. Genes: FCK90_03810 (A0A5J5L1G3)

Pathway: phytoene biosynthesis (carotenoid biosynthesis) in Kocuria coralli.
